Lipids in Erythrobacter gangjinensis CGMCC1 15024
Subsystem of EMBL GEMs Erythrobacter gangjinensis CGMCC1 15024, a genome-scale metabolic model of Erythrobacter gangjinensis CGMCC1 15024. It holds 5 reactions and 3 genes.
The model file names no subsystems; reactions are grouped by the subsystem or pathway that their identifiers have in BiGG, VMH, KEGG or MetaCyc, so a group may be only a fragment of its pathway.

reaction | equation | compartment | EC | gene rule | PMID
ACACT5r_1: Acetyl CoA C acyltransferase  decanoyl CoA | Acetyl-CoA + Decanoyl CoA <-> 3-Oxododecanoyl-CoA + CoA | cytosol | 2.3.1.16 | WP_047005494.1 | -
ACACT6r_1: Acetyl CoA C acyltransferase  dodecanoyl CoA | Acetyl-CoA + Dodecanoyl CoA n C120CoA <-> 3-Oxotetradecanoyl-CoA + CoA | cytosol | - | WP_047005494.1 | -
ACOAD20: Acyl CoA dehydrogenase  2 methylbutnoyl CoA | O2 + 2 2-Methylbutanoyl-CoA -> 2 H2O + 2 Trans-2-Methylbut-2-enoyl-CoA | cytosol | 1.3.99.2 | - | -
ACOAD4_1: Acyl CoA dehydrogenase  decanoyl CoA | NAD+ + Decanoyl CoA <-> Trans-Dec-2-enoyl-CoA + H+ + NADH | cytosol | 1.1.1, 1.3.99.3 | WP_047007238.1 or WP_047007380.1 | -
ACOAD5_1: Acyl CoA dehydrogenase  dodecanoyl CoA | NAD+ + Dodecanoyl CoA n C120CoA <-> H+ + NADH + Trans Dodec 2 enoyl CoA | cytosol | - | WP_047007238.1 or WP_047007380.1 | -

Genes: WP_047005494.1, WP_047007238.1, WP_047007380.1